One subsystem of EMBL GEMs Lactobacillus apinorum Fhon13, a genome-scale metabolic model of Lactobacillus apinorum Fhon13: 9 reactions and 6 genes.
The model file names no subsystems; reactions are grouped by the subsystem or pathway that their identifiers have in BiGG, VMH, KEGG or MetaCyc, so a group may be only a fragment of its pathway.

1. Glucose 6-phosphate dehydrogenase, EC 1.1.1.49
   D-Glucose 6-phosphate + NADP+ <=> 6-phospho-D-glucono-1,5-lactone + H+ + NADPH  (cytosol)
   Genes: WP_053949476.1

2. 6-phosphogluconolactonase, EC 3.1.1.31
   6-phospho-D-glucono-1,5-lactone + H2O => 6-Phospho-D-gluconate + H+  (cytosol)
   Genes: WP_053950670.1

3. Phosphogluconate dehydrogenase, EC 1.1.1.44
   6-Phospho-D-gluconate + NADP+ => CO2 + NADPH + D-Ribulose 5-phosphate  (cytosol)
   Genes: WP_053949475.1

4. Ribulose 5-phosphate 3-epimerase, EC 5.1.3.1
   D-Ribulose 5-phosphate <=> D-Xylulose 5-phosphate  (cytosol)
   Genes: WP_053950033.1

5. Transketolase, EC 2.2.1.1
   Alpha-D-Ribose 5-phosphate + D-Xylulose 5-phosphate <=> Glyceraldehyde 3-phosphate + Sedoheptulose 7-phosphate  (cytosol)

6. Transaldolase, EC 2.2.1.2
   Glyceraldehyde 3-phosphate + Sedoheptulose 7-phosphate <=> D-Erythrose 4-phosphate + D-Fructose 6-phosphate  (cytosol)

7. Transketolase, EC 2.2.1.1
   D-Erythrose 4-phosphate + D-Xylulose 5-phosphate <=> D-Fructose 6-phosphate + Glyceraldehyde 3-phosphate  (cytosol)

8. Ribose-5-phosphate isomerase, EC 5.3.1.6
   Alpha-D-Ribose 5-phosphate <=> D-Ribulose 5-phosphate  (cytosol)
   Genes: WP_053949713.1

9. Glucose 6 phosphate isomerase, EC 5.3.1.9
   D-Glucose 6-phosphate <=> Beta D glucose 6 phosphate  (cytosol)
   Genes: WP_053949521.1

Genes: WP_053949476.1, WP_053949521.1, WP_053949475.1, WP_053950670.1, WP_053950033.1, WP_053949713.1

Subsystem: Pentose phosphate pathway